Adenosylcobalamin biosynthesis in Clostridium novyi NT

Class: Cofactor biosynthesis. Proteins placed by automatic annotation (unreviewed entries).

Sub-pathway: cob(II)yrinate a,c-diamide from sirohydrochlorin (anaerobic route)
Step 2 of 10: cobalt-factor II C(20)-methyltransferase (EC 2.1.1.151). Genes: cobI (NT01CX_0578, A0Q342)
  Co-precorrin-2 + S-adenosyl-L-methionine = Co-precorrin-3 + S-adenosyl-L-homocysteine + H(+) [RHEA:17997]
Step 10 of 10: cobyrinate a,c-diamide synthase (glutamine-hydrolyzing) (EC 6.3.5.11). Genes: cbiA (NT01CX_0583, A0Q347)
  cob(II)yrinate + 2 L-glutamine + 2 ATP + 2 H2O = cob(II)yrinate a,c diamide + 2 L-glutamate + 2 ADP + 2 phosphate + 2 H(+) [RHEA:26289]

Sub-pathway: adenosylcobalamin from cob(II)yrinate a,c-diamide
Step 5 of 7: adenosylcobinamide-phosphate guanylyltransferase (EC 2.7.7.62); adenosylcobinamide kinase (EC 2.7.1.156). Genes: NT01CX_2078 (A0Q0J9)
  adenosylcob(III)inamide phosphate + GTP + H(+) = adenosylcob(III)inamide-GDP + diphosphate [RHEA:22712]
  adenosylcob(III)inamide + ATP = adenosylcob(III)inamide phosphate + ADP + H(+) [RHEA:15769]
  adenosylcob(III)inamide + GTP = adenosylcob(III)inamide phosphate + GDP + H(+) [RHEA:15765]

Not placed at a step:
Other members. Genes: cbiM (NT01CX_1329, A0PYG0), cbiN (NT01CX_1330, A0PYG1), cobD (NT01CX_2082, A0Q0K3), cobK (NT01CX_0574, A0Q338), cobJ (NT01CX_0575, A0Q339), cobM (NT01CX_0577, A0Q341), cbiT (NT01CX_0579, A0Q343), cbiE (NT01CX_0580, A0Q344), cobH (NT01CX_0582, A0Q346)
